Organism: Dyadobacter jiangsuensis. Proteins placed by automatic annotation (unreviewed entries).

Sub-pathway: IMP from hypoxanthine
Step 1 of 1: hypoxanthine phosphoribosyltransferase (EC 2.4.2.8). Genes: CLV60_105429 (A0A2P8G6M3)
  GMP + diphosphate = guanine + 5-phospho-alpha-D-ribose 1-diphosphate [RHEA:25424]
  IMP + diphosphate = hypoxanthine + 5-phospho-alpha-D-ribose 1-diphosphate [RHEA:17973]

Pathway: IMP biosynthesis via salvage pathway (purine metabolism) in Dyadobacter jiangsuensis.
